Pathway: Quorum sensing - Bombiscardovia nodaiensis
KEGG pathway bnk02024
Organism: Bombiscardovia nodaiensis (Prokaryotes > Bacteria > Actinomycetota > Bombiscardovia)
Genes are placed on KEGG's reference pathway by orthology. The organism may not use every step.
Only part of this genome's gene assignments is listed here.
Class: Cellular Processes > Cellular community - prokaryotes

Interactions and regulation (reference wiring, genes placed by orthology)
- luxS is linked to R-THMF (relation type not given).

Genes
- aroG2 (KIM372_02910): phospho-2-dehydro-3-deoxyheptonate aldolase [K01626; EC 2.5.1.54]
- aroG (KIM372_02920): phospho-2-dehydro-3-deoxyheptonate aldolase [K01626; EC 2.5.1.54]
- fadD2 (KIM372_08780): AMP-binding protein [K01897; EC 6.2.1.3]
- fadD3 (KIM372_09070): AMP-binding protein [K01897; EC 6.2.1.3]
- oppD (KIM372_05710): peptide/nickel transport system ATP-binding protein [K02031]
- KIM372_05670: ABC transporter substrate-binding protein [K02035]
- secA (KIM372_10750): protein translocase subunit SecA [K03070; EC 7.4.2.8]
- secE (KIM372_15500): preprotein translocase subunit SecE [K03073]
- secG (KIM372_09700): preprotein translocase subunit SecG [K03075]
- secY (KIM372_03670): preprotein translocase subunit SecY [K03076]
- ffh (KIM372_14370): signal recognition particle protein [K03106; EC 3.6.5.4]
- yidC (KIM372_17940): YidC/Oxa1 family membrane protein insertase [K03217]
- luxS (KIM372_05770): S-ribosylhomocysteine lyase [K07173; EC 4.4.1.21]
- dppD (KIM372_10960): oligopeptide transport system ATP-binding protein [K10823, K15583]
- dppA1 (KIM372_05240): oligopeptide transport system substrate-binding protein [K15580]
- dppA2_1 (KIM372_10990): oligopeptide transport system substrate-binding protein [K15580]
- dppA2_2 (KIM372_11000): oligopeptide transport system substrate-binding protein [K15580]
- dppA2_3 (KIM372_11010): oligopeptide transport system substrate-binding protein [K15580]
- dppB (KIM372_10980): oligopeptide transport system permease protein [K15581]
- dppC (KIM372_10970): oligopeptide transport system permease protein [K15582]
